Organism: Sneathia vaginalis. Proteins placed by automatic annotation (unreviewed entries).

Sub-pathway: IMP from hypoxanthine
Step 1 of 1: hypoxanthine phosphoribosyltransferase (EC 2.4.2.8). Genes: VC03_03490 (A0A0E3UTW6), VC03_04910 (A0A0E3ZBH6)
  GMP + diphosphate = guanine + 5-phospho-alpha-D-ribose 1-diphosphate [RHEA:25424]
  IMP + diphosphate = hypoxanthine + 5-phospho-alpha-D-ribose 1-diphosphate [RHEA:17973]

Pathway: IMP biosynthesis via salvage pathway (purine metabolism) in Sneathia vaginalis.
